# Basal transcription factors - Auxenochlorella protothecoides
KEGG pathway apro03022
Organism: Auxenochlorella protothecoides (Eukaryotes > Plants > Green algae > Trebouxiophyceae)
Projected from a reference pathway through KEGG orthologs, so not all of it need apply to this organism.
Class: Genetic Information Processing > Transcription

## Genes
  F751_1022: Transcription initiation factor IIA subunit 1 [K03122]
  F751_4708: Transcription initiation factor IIA subunit 2 [K03123]
  F751_1345: Transcription initiation factor IIB-2 [K03124]
  F751_4033: TATA-box-binding protein 2 [K03120]
  F751_2426: Transcription initiation factor TFIID subunit 1 [K03125; EC 2.3.1.48, 2.7.11.1]
  F751_4294: Transcription initiation factor TFIID subunit 2 [K03128]
  F751_4750: hypothetical protein [K03132]
  F751_0092: Transcription initiation factor TFIID subunit 8 [K14649]
  F751_4775: Transcription initiation factor TFIID subunit 10 [K03134]
  F751_0721: Transcription initiation factor TFIID subunit 5 [K03130]
  F751_3133: Transcription initiation factor TFIID subunit 12 [K03126]
  F751_2631: Transcription initiation factor TFIID subunit 6 [K03131]
  F751_6161: Transcription initiation factor TFIID subunit 9 [K03133]
  F751_1174: hypothetical protein [K03138]
  F751_5393: General transcription factor IIF subunit 2 [K03139; EC 5.6.2.-]
  F751_6294: putative RNA polymerase II transcription factor B subunit 1-1 [K03141]
  F751_6740: General transcription factor IIH subunit 2 [K03142]
  F751_1984: RNA polymerase II transcription factor B subunit 2 [K03144]
  F751_1253: DNA repair helicase XPB2 [K10843; EC 5.6.2.4]
  F751_3199: DNA repair helicase UVH6 [K10844; EC 5.6.2.3]
  F751_5309: hypothetical protein [K10845]
  F751_4442: Cyclin-dependent kinase D-1 [K02202; EC 2.7.11.22, 2.7.11.23]
  F751_6794: CDK-activating kinase assembly factor MAT1 [K10842]
  F751_4382: Cyclin-H1-1 [K06634]
